Pathway: Teichoic acid biosynthesis - Serratia liquefaciens
KEGG pathway slq00552
Organism: Serratia liquefaciens (Prokaryotes > Bacteria > Enterobacteria > Serratia)
Derived from the reference map by orthology, which does not show that the pathway is active here.
Only part of this genome's gene assignments is listed here.
Class: Metabolism > Glycan biosynthesis and metabolism

Teichoic acids (TAs) are a class of cell surface glycopolymers found in the cell wall of Gram-positive bacteria. They are anionic polymers consisting of glycerol phosphate (GroP) or ribitol phosphate (RboP) repeat units linked by phosphodiester bonds. There are two types of teichoic acids: wall teichoic acid (WTA), which is attached to peptidoglycan by a disaccharide linkage unit, and lipoteichoic acid (LTA), which is attached to the plasma membrane by the Glc-DAG anchor. The repat units of both WTA and LTA may further be modified by glycosyl residues and/or D-alanine esters, generating structural variations.

Reactions
* di-trans,poly-cis-Undecaprenyl diphosphate => di-trans,poly-cis-Undecaprenyl phosphate. di-trans,poly-cis-Undecaprenyl diphosphate + H2O <=> di-trans,poly-cis-Undecaprenyl phosphate + Orthophosphate (R05627, EC 3.6.1.27). Catalysed by undecaprenyl-diphosphatase: M495_21585; undecaprenyl-diphosphatase: M495_07725.
* UDP-N-acetyl-D-glucosamine + di-trans,poly-cis-Undecaprenyl phosphate => N-Acetyl-alpha-D-glucosaminyl-diphospho-ditrans,octacis-undecaprenol. UDP-N-acetyl-D-glucosamine + di-trans,poly-cis-Undecaprenyl phosphate <=> N-Acetyl-alpha-D-glucosaminyl-diphospho-ditrans,octacis-undecaprenol + UMP (R12859, EC 2.7.8.33). Catalysed by UDP-GlcNAc:undecaprenyl-phosphate/decaprenyl-phosphate GlcNAc-1-phosphate transferase: M495_00625, M495_14925.
